D-alanine biosynthesis in Veillonella rodentium

Class: Amino-acid biosynthesis. Proteins placed by automatic annotation (unreviewed entries).

Sub-pathway: D-alanine from L-alanine
Step 1 of 1: alanine racemase (EC 5.1.1.1). Genes: alr (SAMEA44547418_00269, A0A239YD82)
  L-alanine = D-alanine [RHEA:20249]
